One subsystem of AGORA2 Serratia marcescens UCI88, a genome-scale metabolic model of Serratia marcescens UCI88, version 2.01: 7 reactions and 10 genes.

- ATP + GTP + H2O + sulfate -> 5-adenylyl sulfate(2-) + GDP + phosphate + Diphosphate in the cytosol. Sulfate adenyltransferase (EC 2.7.7.4), encoded by Serratia_marcescens_UCI88__.RAST.CDS.748 and Serratia_marcescens_UCI88__.RAST.CDS.747.
- 3 H2O + Hydrogen sulfide + 3 NADP+ <-> 5 H+ + 3 NADPH + Sulfite in the cytosol. sulfite reductase (NADPH2) (EC 1.8.2.2), encoded by Serratia_marcescens_UCI88__.RAST.CDS.743 and (Serratia_marcescens_UCI88__.RAST.CDS.742 or Serratia_marcescens_UCI88__.RAST.CDS.1305).
- hydrogen cyanide + thiosulfate(2-) <-> H+ + Sulfite + thiocyanate in the cytosol. Thiosulfate Sulfurtransferase (EC 2.8.1.1), encoded by Serratia_marcescens_UCI88__.RAST.CDS.4701.
- 2-Oxoglutarate + O2 + Taurine -> Aminoacetaldehyde + CO2 + H+ + Sulfite + Succinate in the cytosol. Taurine dioxygenase (EC 1.14.11.17), encoded by Serratia_marcescens_UCI88__.RAST.CDS.4625.
- Reduced FMN + O2 + Taurine -> Aminoacetaldehyde + FMN + H2O + H+ + Sulfite in the cytosol. FMN-dependent monooxygenase taurine, encoded by Serratia_marcescens_UCI88__.RAST.CDS.1721.
- H2O + Phosphoadenosine phosphosulfate + Reduced thioredoxin -> AMP + 2 H+ + phosphate + Sulfite + Oxidized thioredoxin in the cytosol. AMP,sulfite:thioredoxin-disulfide oxidoreductase(adenosine-5-phosphosulfate-forming) (EC 1.8.4.10), encoded by unknown gene and Serratia_marcescens_UCI88__.RAST.CDS.744.
- H+ + NADPH + Oxidized thioredoxin <-> NADP+ + Reduced thioredoxin in the cytosol. Thioredoxin reductase (EC 1.8.1.9), encoded by Serratia_marcescens_UCI88__.RAST.CDS.1675.

Genes: Serratia_marcescens_UCI88__.RAST.CDS.744, Serratia_marcescens_UCI88__.RAST.CDS.748, Serratia_marcescens_UCI88__.RAST.CDS.747, Serratia_marcescens_UCI88__.RAST.CDS.743, Serratia_marcescens_UCI88__.RAST.CDS.742, Serratia_marcescens_UCI88__.RAST.CDS.1305, Serratia_marcescens_UCI88__.RAST.CDS.4625, Serratia_marcescens_UCI88__.RAST.CDS.1721, Serratia_marcescens_UCI88__.RAST.CDS.4701, Serratia_marcescens_UCI88__.RAST.CDS.1675

Subsystem: Sulfur metabolism